MapMan bin: Protein biosynthesis > organelle machinery > mitochondrial ribosome > small ribosomal subunit proteome > component mtRPS16
Species: Eragrostis curvula
Database: MapMan bin assignment (PLAZA 5.0)
Identifier: 17.7.1.2.14
Parent bin: Protein biosynthesis > organelle machinery > mitochondrial ribosome > small ribosomal subunit proteome

Genes assigned to this bin (3):
- EJB05_43606
- EJB05_48184
- EJB05_48220
